XMP biosynthesis via salvage pathway in Photobacterium lipolyticum

Class: Purine metabolism. Proteins placed by automatic annotation (unreviewed entries).

Sub-pathway: XMP from xanthine
Step 1 of 1: xanthine phosphoribosyltransferase (EC 2.4.2.22); hypoxanthine phosphoribosyltransferase (EC 2.4.2.8). Genes: gpt (C9I89_02845, A0A2T3N5D5)
  XMP + diphosphate = xanthine + 5-phospho-alpha-D-ribose 1-diphosphate [RHEA:10800]
  IMP + diphosphate = hypoxanthine + 5-phospho-alpha-D-ribose 1-diphosphate [RHEA:17973]
  GMP + diphosphate = guanine + 5-phospho-alpha-D-ribose 1-diphosphate [RHEA:25424]
